L-valine degradation in Streptomyces laurentii

Class: Amino-acid degradation. Proteins placed by automatic annotation (unreviewed entries).

Member: valine dehydrogenase (NAD(+)) (EC 1.4.1.23). Genes: SLA_3928 (A0A160P281)
  L-valine + NAD(+) + H2O = 3-methyl-2-oxobutanoate + NH4(+) + NADH + H(+) [RHEA:30763]
